Gluconeogenesis in Aquipseudomonas alcaligenes NBRC 14159

Class: Carbohydrate biosynthesis. Proteins placed by automatic annotation (unreviewed entries).

Member: pyruvate, water dikinase (EC 2.7.9.2). Genes: ppsA (PA6_007_01510, U2ZJU9)
  pyruvate + ATP + H2O = phosphoenolpyruvate + AMP + phosphate + 2 H(+) [RHEA:11364]
Member: glucose-6-phosphate isomerase (EC 5.3.1.9). Genes: pgi (PA6_010_01320, U2ZLH2)
  alpha-D-glucose 6-phosphate = beta-D-fructose 6-phosphate [RHEA:11816]
Member: triose-phosphate isomerase (EC 5.3.1.1). Genes: tpiA (PA6_010_01510, U3AXI6)
  D-glyceraldehyde 3-phosphate = dihydroxyacetone phosphate [RHEA:18585]
Member: phosphoenolpyruvate carboxykinase (ATP) (EC 4.1.1.49). Genes: pckA (PA6_003_00550, U2YZI1)
  oxaloacetate + ATP = phosphoenolpyruvate + ADP + CO2 [RHEA:18617]
